# Arginine and proline metabolism - Streptomyces peucetius subsp. caesius
KEGG pathway speu00330
Organism: Streptomyces peucetius subsp. caesius (Prokaryotes > Bacteria > Actinomycetota > Streptomyces)
Projected from a reference pathway through KEGG orthologs, so not all of it need apply to this organism.
Class: Metabolism > Amino acid metabolism

Proline metabolism (module M00972, complete in this genome)
(1) L-Ornithine <=> L-Glutamate 5-semialdehyde. L-Ornithine + 2-Oxoglutarate <=> L-Glutamate 5-semialdehyde + L-Glutamate (R00667, EC 2.6.1.13). Catalysed by ornithine--oxo-acid transaminase: rocD (CGZ69_21725), rocD (CGZ69_30640), CGZ69_31915.
(2) L-Glutamate 5-semialdehyde <=> (S)-1-Pyrroline-5-carboxylate. L-Glutamate 5-semialdehyde <=> (S)-1-Pyrroline-5-carboxylate + H2O (R03314). Non-enzymatic.
(3) (S)-1-Pyrroline-5-carboxylate <=> L-Proline. L-Proline + NAD+ <=> (S)-1-Pyrroline-5-carboxylate + NADH + H+ (R01248, EC 1.5.1.2). Catalysed by pyrroline-5-carboxylate reductase: proC (CGZ69_20120). Alternatively: L-Proline + NADP+ <=> (S)-1-Pyrroline-5-carboxylate + NADPH + H+ (R01251, EC 1.5.1.2). Catalysed by pyrroline-5-carboxylate reductase: proC.
(4) L-Proline => (S)-1-Pyrroline-5-carboxylate. L-Proline + Quinone <=> (S)-1-Pyrroline-5-carboxylate + Hydroquinone (R01253, EC 1.5.5.2). Catalysed by proline dehydrogenase: CGZ69_25605.

Proline biosynthesis, glutamate => proline (module M00015, complete in this genome)
(1) L-Glutamate => L-Glutamyl 5-phosphate. ATP + L-Glutamate <=> ADP + L-Glutamyl 5-phosphate (R00239, EC 2.7.2.11). Catalysed by glutamate 5-kinase: CGZ69_11735.
(2) L-Glutamyl 5-phosphate => L-Glutamate 5-semialdehyde. L-Glutamate 5-semialdehyde + Orthophosphate + NADP+ <=> L-Glutamyl 5-phosphate + NADPH + H+ (R03313, EC 1.2.1.41). Catalysed by glutamate-5-semialdehyde dehydrogenase: CGZ69_11725.
(3) L-Glutamate 5-semialdehyde <=> (S)-1-Pyrroline-5-carboxylate. L-Glutamate 5-semialdehyde <=> (S)-1-Pyrroline-5-carboxylate + H2O (R03314). Non-enzymatic.
(4) (S)-1-Pyrroline-5-carboxylate <=> L-Proline. Reaction R01251 (proC), as in step 3 of module M00972.

Polyamine biosynthesis, arginine => agmatine => putrescine => spermidine (module M00133, partly present)
(1) L-Arginine => Agmatine. L-Arginine <=> Agmatine + CO2 (R00566, EC 4.1.1.19). Catalysed by arginine decarboxylase: CGZ69_33565.
(2) Agmatine => Putrescine. Reaction R01157. No gene is listed for this step.
(3) New starting compound: S-Adenosyl-L-methionine => S-Adenosylmethioninamine. Reaction R00178. No gene is listed for this step.
(4) S-Adenosylmethioninamine + Putrescine => Spermidine. S-Adenosylmethioninamine + Putrescine <=> 5'-Methylthioadenosine + Spermidine (R01920, EC 2.5.1.16). Catalysed by spermidine synthase: CGZ69_04430, CGZ69_19085.

Further reactions
* N4-Acetylaminobutanal => 4-Acetamidobutanoate. N4-Acetylaminobutanal + NAD+ + H2O <=> 4-Acetamidobutanoate + NADH + H+ (R05050, EC 1.2.1.3). Catalysed by aldehyde dehydrogenase (NAD+): CGZ69_10460, CGZ69_19755, CGZ69_22150, CGZ69_34025.
* L-Arginine <=> Guanidinoacetate. L-Arginine + Glycine <=> L-Ornithine + Guanidinoacetate (R00565, EC 2.1.4.1). Catalysed by glycine amidinotransferase: CGZ69_01885.
* L-Glutamate 5-semialdehyde => L-Glutamate. L-Glutamate 5-semialdehyde + NADP+ + H2O <=> L-Glutamate + NADPH + H+ (R13148, EC 1.2.1.88). Catalysed by 1-pyrroline-5-carboxylate dehydrogenase: pruA (CGZ69_25610).
* L-Arginine => L-Ornithine. L-Arginine + 2 H2O <=> L-Ornithine + CO2 + 2 Ammonia (R13308, EC 3.5.3.27). Catalysed by arginine dihydrolase: CGZ69_30635, CGZ69_34420.
* 4-Guanidinobutanamide => 4-Guanidinobutanoate. 4-Guanidinobutanamide + H2O <=> 4-Guanidinobutanoate + Ammonia (R03180, EC 3.5.1.4). Catalysed by amidase: CGZ69_29990, CGZ69_30375.
* 4-Aminobutanoate => 4-Guanidinobutanoate. L-Arginine + 4-Aminobutanoate <=> L-Ornithine + 4-Guanidinobutanoate (R01989, EC 2.1.4.1). Catalysed by glycine amidinotransferase: CGZ69_01885.
* Agmatine => N-Carbamoylputrescine. Agmatine + H2O <=> N-Carbamoylputrescine + Ammonia (R01416, EC 3.5.3.12). Catalysed by agmatine deiminase: CGZ69_25665.
* 4-Aminobutyraldehyde => 4-Aminobutanoate. 4-Aminobutyraldehyde + NADP+ + H2O <=> 4-Aminobutanoate + NADPH + H+ (R01986, EC 1.2.1.3). Catalysed by aldehyde dehydrogenase (NAD+): CGZ69_10460, CGZ69_19755, CGZ69_22150, CGZ69_34025.
* 4-Aminobutyraldehyde => 4-Aminobutanoate. 4-Aminobutyraldehyde + NAD+ + H2O <=> 4-Aminobutanoate + NADH + H+ (R02549, EC 1.2.1.3). Catalysed by aldehyde dehydrogenase (NAD+): CGZ69_10460, CGZ69_19755, CGZ69_22150, CGZ69_34025.
* Putrescine => N-Acetylputrescine. Acetyl-CoA + Putrescine <=> CoA + N-Acetylputrescine (R01154, EC 2.3.1.57). Catalysed by diamine N-acetyltransferase: CGZ69_23070.
* Creatinine => N-Methylhydantoin. Creatinine + H2O <=> N-Methylhydantoin + Ammonia (R02922, EC 3.5.4.21). Catalysed by cytosine/creatinine deaminase: CGZ69_20910; cytosine/creatinine deaminase: CGZ69_20445.
* L-Glutamate 5-semialdehyde => L-Glutamate. L-Glutamate 5-semialdehyde + NAD+ + H2O <=> L-Glutamate + NADH + H+ (R00245, EC 1.2.1.88). Catalysed by 1-pyrroline-5-carboxylate dehydrogenase: pruA.
* (S)-1-Pyrroline-5-carboxylate => L-Glutamate. (S)-1-Pyrroline-5-carboxylate + NAD+ + 2 H2O <=> L-Glutamate + NADH + H+ (R00707, EC 1.2.1.88). Catalysed by 1-pyrroline-5-carboxylate dehydrogenase: pruA.
* L-1-Pyrroline-3-hydroxy-5-carboxylate => Hydroxyproline. Hydroxyproline + NAD+ <=> L-1-Pyrroline-3-hydroxy-5-carboxylate + NADH + H+ (R03291, EC 1.5.1.2). Catalysed by pyrroline-5-carboxylate reductase: proC.
* L-1-Pyrroline-3-hydroxy-5-carboxylate => Hydroxyproline. Hydroxyproline + NADP+ <=> L-1-Pyrroline-3-hydroxy-5-carboxylate + NADPH + H+ (R03293, EC 1.5.1.2). Catalysed by pyrroline-5-carboxylate reductase: proC.
* L-4-Hydroxyglutamate semialdehyde => L-erythro-4-Hydroxyglutamate. L-erythro-4-Hydroxyglutamate + NADH + H+ <=> L-4-Hydroxyglutamate semialdehyde + NAD+ + H2O (R05051, EC 1.2.1.88). Catalysed by 1-pyrroline-5-carboxylate dehydrogenase: pruA.
* L-erythro-4-Hydroxyglutamate => (4R)-4-Hydroxy-2-oxoglutarate. L-erythro-4-Hydroxyglutamate + 2-Oxoglutarate <=> (4R)-4-Hydroxy-2-oxoglutarate + L-Glutamate (R05052, EC 2.6.1.1). Catalysed by aspartate aminotransferase: CGZ69_20970.
* L-1-Pyrroline-3-hydroxy-5-carboxylate => L-erythro-4-Hydroxyglutamate. L-1-Pyrroline-3-hydroxy-5-carboxylate + NAD+ + 2 H2O <=> L-erythro-4-Hydroxyglutamate + NADH + H+ (R04444, EC 1.2.1.88). Catalysed by 1-pyrroline-5-carboxylate dehydrogenase: pruA.
* L-1-Pyrroline-3-hydroxy-5-carboxylate => L-erythro-4-Hydroxyglutamate. L-1-Pyrroline-3-hydroxy-5-carboxylate + NADP+ + 2 H2O <=> L-erythro-4-Hydroxyglutamate + NADPH + H+ (R04445, EC 1.2.1.88). Catalysed by 1-pyrroline-5-carboxylate dehydrogenase: pruA.
* L-Proline <=> D-Proline (R01255, EC 5.1.1.4). Catalysed by proline racemase: CGZ69_22925.
* D-Proline => 1-Pyrroline-2-carboxylate. D-Proline + Oxygen <=> 1-Pyrroline-2-carboxylate + Hydrogen peroxide (R02894, EC 1.4.3.3). Catalysed by D-amino-acid oxidase: CGZ69_29245, CGZ69_31770.
* Peptide => L-Proline. Peptide + H2O <=> L-Proline + Peptide (R00135, EC 3.4.11.5). Catalysed by proline iminopeptidase: pip (CGZ69_32600).

Other genes on the map
* speB (CGZ69_12530): agmatinase [K25365; EC 3.5.3.7, 3.5.3.10]

Modules complete in this genome
* Proline biosynthesis, glutamate => proline (M00015)
* Proline degradation, proline => glutamate (M00970)
* Proline metabolism (M00972)
